Hydrogen sulfide biosynthesis in Halococcus hamelinensis 100A6

Class: Sulfur metabolism. Proteins placed by automatic annotation (unreviewed entries).

Sub-pathway: sulfite from sulfate
Step 2 of 3: adenylyl-sulfate kinase (EC 2.7.1.25). Genes: C447_02242 (M0M5Y3)
  adenosine 5'-phosphosulfate + ATP = 3'-phosphoadenylyl sulfate + ADP + H(+) [RHEA:24152]
